Glycolate biosynthesis in Vibrio toranzoniae

Class: Organic acid metabolism. Proteins placed by automatic annotation (unreviewed entries).

Sub-pathway: glycolate from 2-phosphoglycolate
Step 1 of 1: phosphoglycolate phosphatase (EC 3.1.3.18). Genes: APQ14_12200 (A0A109D7A9)
  2-phosphoglycolate + H2O = glycolate + phosphate [RHEA:14369]
